Target: A0A8I5ZR22
Organism: Rattus norvegicus (translated from human by orthology)
Identifier: A0A8I5ZR22

Regulation collected from pathway and interaction resources:
- Binding partners, no direction known: A0A0G2K8J9 [HuRI, IntAct; PMID 25416956, 31515488, 32296183]; A0A8I5ZTU1 [HuRI, IntAct; PMID 25416956, 31515488, 32296183]; Krt27 [HuRI, IntAct; PMID 32296183]; Krt31 [HuRI, IntAct; PMID 25416956, 31515488, 32296183]; Krt33a [HuRI, IntAct; PMID 25416956, 31515488, 32296183]